A KEGG organism pathway
Organism: Corynebacterium terpenotabidum (Prokaryotes > Bacteria > Actinomycetota > Corynebacterium)
Derived from the reference map by orthology, which does not show that the pathway is active here.

## Reactions
Benzoyl phosphate => Benzoate. Benzoyl phosphate + H2O <=> Benzoate + Orthophosphate (R01421, EC 3.6.1.7). Catalysed by acylphosphatase: A606_06960.
Crotonoyl-CoA => (S)-3-Hydroxybutanoyl-CoA. (S)-3-Hydroxybutanoyl-CoA <=> Crotonoyl-CoA + H2O (R03026, EC 4.2.1.17). Catalysed by enoyl-CoA hydratase: A606_02695.
Benzamide => Benzoate. Benzamide + H2O <=> Benzoate + Ammonia (R05590, EC 3.5.1.4). Catalysed by amidase: A606_05365, A606_00890.

The pathway described above: Aminobenzoate degradation - Corynebacterium terpenotabidum
KEGG pathway cter00627
Class: Metabolism > Xenobiotics biodegradation and metabolism
